RNA polymerase in Candidatus Nitrosopelagicus brevis CN25

Genome GCF_000812185.1 (Nitrososphaerota); 10 of 16 orthologous groups present.

- RpoA, DNA-directed RNA polymerase, alpha subunit/40 kD subunit (COG0202): T478_RS01980 (WP_048104766.1, 200 aa)
- RpoB, DNA-directed RNA polymerase, beta subunit/140 kD subunit (COG0085): T478_RS01350 (WP_048104578.1, 1115 aa)
- RpoC, DNA-directed RNA polymerase, beta' subunit/160 kD subunit (COG0086): T478_RS01355 (WP_048104579.1, 1268 aa)
- RpoF, DNA-directed RNA polymerase, subunit F (COG1460): T478_RS05280 (WP_048105725.1, 108 aa)
- RpoZ, DNA-directed RNA polymerase, subunit K/omega (COG1758): T478_RS03980 (WP_238573539.1, 181 aa)
- RPB5, DNA-directed RNA polymerase, subunit H, RpoH/RPB5 (COG2012): T478_RS01345 (WP_048104576.1, 83 aa)
- RPB7, DNA-directed RNA polymerase, subunit E'/Rpb7 (COG1095): T478_RS02425 (WP_048106792.1, 197 aa)
- RPB9, DNA-directed RNA polymerase, subunit M/Transcription elongation factor TFIIS (COG1594): T478_RS07150 (WP_048106511.1, 107 aa)
- RPB11, DNA-directed RNA polymerase, subunit L/RPAC2 (COG1761): T478_RS07155 (WP_048107102.1, 90 aa)
- RPC10, DNA-directed RNA polymerase, subunit RPC12/RpoP, contains C4-type Zn-finger (COG1996): T478_RS04230 (WP_048105451.1, 62 aa)
Not found in this genome: RpoD (COG0568), RpoE (COG1595), RpoE (COG3343), RpoEps (COG5503), RpoN (COG1508), FliA (COG1191)
